A KEGG organism pathway
Organism: Salvelinus sp. IW2-2015 (Arctic char) (Eukaryotes > Animals > Fishes > other Teleostei)
Derived from the reference map by orthology, which does not show that the pathway is active here.

## Interactions and regulation (reference wiring, genes placed by orthology)
* L-Leucine inhibits sesn2.
* sesn2 inhibits mios group (mios, wdr24, sec13, 112079366 [SEH1], 111977021 [WDR24]).
* mios group inhibits depdc5/nprl2/nprl3.
* depdc5/nprl2/nprl3 inhibits rraga.
* rraga binds rragca group (rragca, rragd, 111955329 [RRAGC_D], 111959140 [RRAGC_D]).
* L-Arginine inhibits castor1/111958010 [CASTOR1].
* castor1/111958010 [CASTOR1] inhibits mios group.
* castor1/111958010 [CASTOR1] binds castor2/111981201 [CASTOR2].
* slc7a5 group (slc7a5, 111952507 [SLC7A5], 111966398 [SLC7A5], 111977244 [SLC7A5]) binds slc3a2/111949910 [SLC3A2]/111950241 [SLC3A2].
* AMP activates prkaa2 group (prkaa2, 111961799 [PRKAA], 111963854 [PRKAA], 111976168 [PRKAA]).
* prkaa2 group activates the complex of tsc1a/111961557 [TSC1]/111964075 [TSC1] + tbc1d7 by phosphorylation.
* prkaa2 group inhibits 112068245 [MTOR] by phosphorylation.
* The complex of tsc1a/111961557 [TSC1]/111964075 [TSC1] + tbc1d7 inhibits 111953960 [RHEB] group (111953960 [RHEB], 111966742 [RHEB], 111970088 [RHEB], 111972164 [RHEB], 112068573 [RHEB]).
* 111953960 [RHEB] group activates 112068245 [MTOR].
* 112068245 [MTOR] binds mlst8, telo2, rptor/112080951 [RAPTOR] and tti1.
* 112068245 [MTOR] activates clip1a group (clip1a, 111961359 [CLIP1], 111974511 [CLIP1], 111980033 [CLIP1]), grb10a/111958062 [GRB10], lpin2 group (lpin2, lpin1a, 111962340 [LPIN], 111970446 [LPIN], 112080388 [LPIN]) and 111949774 [RPS6KB] group (111949774 [RPS6KB], 111951073 [RPS6KB], 111958210 [RPS6KB], 111958360 [RPS6KB], 111980213 [RPS6KB], 112071022 [RPS6KB]) by phosphorylation.
* 112068245 [MTOR] inhibits ulk1a group (ulk1a, ulk1b, 111964508 [ULK1], 111960706 [ULK2], 111982639 [ULK2]) and 111957660 [EIF4EBP1]/111960854 [EIF4EBP1]/112080070 [EIF4EBP1] by phosphorylation.
* telo2 binds tti1.
* 111957660 [EIF4EBP1]/111960854 [EIF4EBP1]/112080070 [EIF4EBP1] inhibits eif4e2 group (eif4e2, eif4e1b, eif4ea, eif4e2rs1, 111951941 [EIF4E], 111963377 [EIF4E], 111968618 [EIF4E], 111978162 [EIF4E]).
* 111949774 [RPS6KB] group activates eif4ba/111962231 [EIF4B]/111970455 [EIF4B] and 111971515 [RP-S6e]/112072530 [RP-S6e] by phosphorylation.
* The complex of 111952830 [STK11] group (111952830 [STK11], 111956885 [STK11], 111975623 [STK11], 111979148 [STK11]) + strada/111981426 [STRADA]/111965986 [STRADB] + cab39l group (cab39l, 111960773 [CAB39], 111967269 [CAB39], 111973233 [CAB39], 111982834 [CAB39]) activates prkaa2 group by phosphorylation.
* slc38a9 activates lamtor3 group (lamtor3, lamtor5, 112071321 [LAMTOR1], 112077197 [LAMTOR1], 111959017 [LAMTOR2], 111965117 [LAMTOR2], 111968604 [LAMTOR3], 111950906 [LAMTOR4], 111951512 [LAMTOR4], 112070149 [LAMTOR5]).
* lamtor3 group activates the complex of rraga + rragca group.
* The complex of rraga + rragca group activates 112068245 [MTOR].
* atp6v1ab group (atp6v1ab, atp6v1g1, atp6v1h, 111950623 [ATPeV1A], 111964291 [ATPeV1A], 112070190 [ATPeV1A], 111977816 [ATPeV1B], 111977820 [ATPeV1B], 111959056 [ATPeV1C], 111954163 [ATPeV1D], 111972736 [ATPeV1D], 111949357 [ATPeV1E], 111951543 [ATPeV1E], 111962617 [ATPeV1E], 111950899 [ATPeV1F], 111951513 [ATPeV1F], 111961744 [ATPeV1G]) activates lamtor3 group.
* fnip1 binds flcn/112072282 [FLCN].
* The complex of flcn/112072282 [FLCN] + fnip1 activates the complex of rraga + rragca group.
* skp2 inhibits rraga by ubiquitination.
* 111953850 [RNF152] group (111953850 [RNF152], 111957232 [RNF152], 111973382 [RNF152], 111979424 [RNF152]) inhibits rraga by ubiquitination.
* wnt1 group (wnt1, wnt2, wnt2ba, wnt3a, wnt4, wnt4b, wnt6b, wnt7ba, wnt7bb, wnt9a, wnt9b, wnt10a, wnt10b, wnt11f2, wnt16, 111966803 [WNT1], 111952482 [WNT2], 111970379 [WNT2], 111967676 [WNT3], 111977430 [WNT3], 111979496 [WNT3], 112073398 [WNT4], 112077565 [WNT5], 112077742 [WNT5], 111972696 [WNT6], 111956213 [WNT7], 111966200 [WNT7], 111971797 [WNT7], 111976242 [WNT7], 111951975 [WNT8], 111977468 [WNT8], 112070579 [WNT8], 112070580 [WNT8], 111979466 [WNT9], 111966801 [WNT10], 111974092 [WNT10], 111950700 [WNT11], 111951103 [WNT11], 111981264 [WNT11]) activates the complex of fzd7a group (fzd7a, fzd2, fzd4, fzd8a, 111953503 [FZD1_7], 111955260 [FZD1_7], 111964922 [FZD1_7], 111970924 [FZD1_7], 112070765 [FZD1_7], 111965063 [FZD2], 111980960 [FZD2], 111954353 [FZD3], 111972511 [FZD3], 111957172 [FZD5_8], 111976743 [FZD5_8], 111979730 [FZD5_8], 112081265 [FZD5_8], 111964909 [FZD6], 112074293 [FZD6], 111949345 [FZD9_10], 111949553 [FZD9_10], 111951049 [FZD9_10], 111957788 [FZD9_10], 111974585 [FZD9_10], 111981866 [FZD9_10]) + lrp5/111952930 [LRP5_6].
* The complex of fzd7a group + lrp5/111952930 [LRP5_6] activates 111949694 [DVL] group (111949694 [DVL], 111950631 [DVL], 111956763 [DVL], 111960248 [DVL], 111979256 [DVL], 111980736 [DVL], 112069342 [DVL]).
* 111949694 [DVL] group inhibits 111953459 [GSK3B]/111970998 [GSK3B]/111979128 [GSK3B].
* 111953459 [GSK3B]/111970998 [GSK3B]/111979128 [GSK3B] activates the complex of tsc1a/111961557 [TSC1]/111964075 [TSC1] + tbc1d7 by phosphorylation.
* tnfa group (tnfa, 111959052 [TNF], 111965161 [TNF], 112073787 [TNF]) activates tnfrsf1a/111976650 [TNFRSF1A].
* tnfrsf1a/111976650 [TNFRSF1A] activates ikbkb.
* ikbkb inhibits the complex of tsc1a/111961557 [TSC1]/111964075 [TSC1] + tbc1d7 by phosphorylation.
* fzd7a group binds lrp5/111952930 [LRP5_6].
* ddit4/111951601 [DDIT4] activates the complex of tsc1a/111961557 [TSC1]/111964075 [TSC1] + tbc1d7.
* 111969876 [DEPTOR] inhibits 112068245 [MTOR].
* ptenb group (ptenb, 111951781 [PTEN], 111967778 [PTEN], 111978075 [PTEN]) inhibits Phosphatidylinositol-3,4,5-trisphosphate by phosphorylation.
* Phosphatidylinositol-3,4,5-trisphosphate activates pdpk1a group (pdpk1a, 111976661 [PDPK1], 111977529 [PDPK1], 112067753 [PDPK1]).
* pdpk1a group activates akt3a group (akt3a, akt2, 111950092 [AKT], 111954329 [AKT], 111958430 [AKT], 111963228 [AKT], 111964418 [AKT], 111968784 [AKT], 111972741 [AKT], 111982431 [AKT], 112068897 [AKT]) by phosphorylation.
* akt3a group activates 111967645 [IKBKA]/111978057 [IKBKA]/111978258 [IKBKA].
* akt3a group inhibits 112073326 [AKT1S1]/112077631 [AKT1S1] and the complex of tsc1a/111961557 [TSC1]/111964075 [TSC1] + tbc1d7 by phosphorylation.
* 112073326 [AKT1S1]/112077631 [AKT1S1] inhibits rptor/112080951 [RAPTOR] and 112068245 [MTOR].
* 111967645 [IKBKA]/111978057 [IKBKA]/111978258 [IKBKA] activates 112068245 [MTOR] by phosphorylation.
* 112068245 [MTOR] binds 111961420 [RICTOR]/111974042 [RICTOR]/111980782 [RICTOR].
* 112068245 [MTOR] activates rhoab group (rhoab, 111963259 [RHOA], 111966501 [RHOA], 111969745 [RHOA], 111970399 [RHOA], 111976879 [RHOA], 111977180 [RHOA], 112074588 [RHOA]), 111957424 [PRKCA]/111982249 [PRKCA] and 111955269 [SGK1]/111955417 [SGK1] by phosphorylation.
* 111961420 [RICTOR]/111974042 [RICTOR]/111980782 [RICTOR] binds mapkap1 and prr5l group (prr5l, 111962569 [PRR5], 112069649 [PRR5], 112078191 [PRR5]).
* 111951443 [IGF1] group (111951443 [IGF1], 111982846 [IGF1], 111950763 [INS], 111967220 [INS], 111981304 [INS]) activates igf1r group (igf1r, insra, 111952526 [IGF1R], 111956472 [INSR]).
* igf1r group activates 111980424 [GRB2] group (111980424 [GRB2], 111980548 [GRB2], 112067730 [GRB2], 112067754 [GRB2]) and irs1 group (irs1, 111950155 [IRS1], 111953930 [IRS1], si:ch73-335l21.1, 111980351 [IRS1]).
* 111980424 [GRB2] group activates sos2 group (sos2, 111957031 [SOS], 112074558 [SOS], 112080716 [SOS]).
* sos2 group activates kras group (kras, 111952380 [HRAS], 111962576 [HRAS], 111952297 [KRAS], zgc:55558).
* kras group activates raf1a/111976869 [RAF1].
* raf1a/111976869 [RAF1] activates map2k2b group (map2k2b, 111972098 [MAP2K2], 111975763 [MAP2K2], 111978999 [MAP2K2]) by phosphorylation.
* map2k2b group activates mapk3/111971459 [ERK] by phosphorylation.
* mapk3/111971459 [ERK] activates rps6ka1 group (rps6ka1, 111950601 [RPS6KA], 111964289 [RPS6KA], 111968118 [RPS6KA], 111968930 [RPS6KA], 111978824 [RPS6KA]) by phosphorylation.
* mapk3/111971459 [ERK] inhibits the complex of tsc1a/111961557 [TSC1]/111964075 [TSC1] + tbc1d7 by phosphorylation.
* rps6ka1 group inhibits the complex of tsc1a/111961557 [TSC1]/111964075 [TSC1] + tbc1d7 by phosphorylation.
* irs1 group activates pik3cd group (pik3cd, pik3ca, pik3r1, pik3r3b, 111949408 [PIK3CA_B_D], 111956562 [PIK3CA_B_D], 111960775 [PIK3CA_B_D], 111952984 [PIK3R1_2_3], 111956658 [PIK3R1_2_3], 111974525 [PIK3R1_2_3], 111976090 [PIK3R1_2_3], 111979394 [PIK3R1_2_3], 111979489 [PIK3R1_2_3]) by phosphorylation.
* pik3cd group activates Phosphatidylinositol-3,4,5-trisphosphate.
* pik3cd group activates 112068245 [MTOR] by phosphorylation.
* grb10a/111958062 [GRB10] inhibits igf1r group.
* 111949774 [RPS6KB] group inhibits irs1 group by phosphorylation.

## Genes
* 111949345: frizzled-9-like [K02842]
* 111949357: V-type H+-transporting ATPase subunit E [K02150]
* 111949408: LOW QUALITY PROTEIN: phosphatidylinositol 4,5-bisphosphate 3-kinase catalytic subunit beta isoform-like [K00922; EC 2.7.1.153]
* 111949553: frizzled-9 [K02842]
* 111949694: segment polarity protein dishevelled [K02353]
* 111949774: ribosomal protein S6 kinase beta-1 [K04688; EC 2.7.11.1]
* 111949910: 4F2 cell-surface antigen heavy chain isoform X1 [K06519]
* 111950092: RAC-beta serine/threonine-protein kinase [K04456; EC 2.7.11.1]
* 111950155: insulin receptor substrate 1 [K16172]
* 111950241: 4F2 cell-surface antigen heavy chain [K06519]
* castor2 (111950386): cytosolic arginine sensor for mTORC1 subunit 2 [K23081]
* fnip1 (111950475): folliculin-interacting protein 1 [K20400]
* 111950601: ribosomal protein S6 kinase alpha-3 isoform X1 [K04373; EC 2.7.11.1]
* 111950623: V-type proton ATPase catalytic subunit A [K02145; EC 7.1.2.2]
* 111950631: segment polarity protein dishevelled [K02353]
* 111950700: protein Wnt-11 [K01384]
* 111950763: insulin [K04526]
* 111950899: V-type H+-transporting ATPase subunit F [K02151]
* 111950906: ragulator complex protein LAMTOR4 [K20399]
* 111951049: frizzled-9 [K02842]
* 111951073: ribosomal protein S6 kinase beta-1 isoform X1 [K04688; EC 2.7.11.1]
* 111951103: protein Wnt-11-like [K01384]
* wnt16 (111951403): protein Wnt-16 isoform X1 [K01558]
* wnt7ba (111951417): protein Wnt-7b-like [K00572]
* 111951443: insulin-like growth factor 1 [K05459]
* 111951512: ragulator complex protein LAMTOR4 [K20399]
* 111951513: V-type H+-transporting ATPase subunit F [K02151]
* 111951543: V-type H+-transporting ATPase subunit E [K02150]
* 111951601: DNA-damage-inducible transcript 4 [K08270]
* 111951781: phosphatidylinositol 3,4,5-trisphosphate 3-phosphatase and dual-specificity protein phosphatase PTEN isoform X1 [K01110; EC 3.1.3.16, 3.1.3.48, 3.1.3.67]
* 111951941: translation initiation factor 4E [K03259]
* 111951975: protein Wnt-8b-like [K00714]
* 111952297: GTPase KRas [K07827]
* 111952380: GTPase HRas [K02833]
* 111952482: protein Wnt-2 isoform X1 [K00182]
* 111952507: solute carrier family 7 (L-type amino acid transporter), member 5 [K13780]
* 111952526: insulin-like growth factor 1 receptor [K05087; EC 2.7.10.1]
* 111952830: serine/threonine-protein kinase STK11 isoform X1 [K07298; EC 2.7.11.1]
* 111952930: low density lipoprotein receptor-related protein 5/6 [K03068]
* 111952984: phosphoinositide-3-kinase regulatory subunit alpha/beta/delta [K02649]
* lpin2 (111953280): phosphatidate phosphatase LPIN2 isoform X1 [K15728; EC 3.1.3.4]
* 111953459: glycogen synthase kinase-3 beta isoform X1 [K03083; EC 2.7.11.26]
* 111953503: frizzled 1/7 [K02432]
* 111953850: E3 ubiquitin-protein ligase RNF152-like [K15705; EC 2.3.2.27]
* 111953930: insulin receptor substrate 1 [K16172]
* 111953960: Ras homolog enriched in brain [K07208]
* 111954163: V-type H+-transporting ATPase subunit D [K02149]
* 111954329: RAC-alpha serine/threonine-protein kinase [K04456; EC 2.7.11.1]
* 111954353: frizzled 3 [K02329]
* 111955260: frizzled 1/7 [K02432]
* 111955269: serine/threonine-protein kinase Sgk1 isoform X1 [K13302; EC 2.7.11.1]
* 111955329: Ras-related GTP-binding protein C/D [K16186]
* 111955417: serine/threonine-protein kinase Sgk1-like [K13302; EC 2.7.11.1]
* grb10a (111955894): growth factor receptor-bound protein 10 [K20064]
* sesn2 (111956075): sestrin 2 [K20394]
* 111956213: protein Wnt-7b-like [K00572]
* 111956472: insulin receptor [K04527; EC 2.7.10.1]
* wnt3a (111956498): protein Wnt-3a-like [K00312]
* 111956562: phosphatidylinositol 4,5-bisphosphate 3-kinase catalytic subunit alpha isoform [K00922; EC 2.7.1.153]
* map2k2b (111956577): dual specificity mitogen-activated protein kinase kinase 2 [K04369; EC 2.7.12.2]
* 111956658: phosphoinositide-3-kinase regulatory subunit alpha/beta/delta [K02649]
* 111956763: segment polarity protein dishevelled [K02353]
* 111956885: serine/threonine-protein kinase STK11 [K07298; EC 2.7.11.1]
* wnt9a (111956917): protein Wnt-9a [K01064]
* 111957031: son of sevenless [K03099]
* 111957172: frizzled 5/8 [K02375]
* 111957232: E3 ubiquitin-protein ligase RNF152 isoform X1 [K15705; EC 2.3.2.27]
* 111957424: protein kinase C alpha type isoform X1 [K02677; EC 2.7.11.13]
* 111957660: eukaryotic translation initiation factor 4E binding protein 1 [K07205]
* 111957788: frizzled-10-B [K02842]
* ulk1a (111957844): serine/threonine-protein kinase ULK1 isoform X1 [K21357; EC 2.7.11.1]
* 111958010: cytosolic arginine sensor for mTORC1 subunit 1 [K23080]
* clip1a (111958035): CAP-Gly domain-containing linker protein 1 isoform X1 [K10421]
* 111958062: growth factor receptor-bound protein 10 [K20064]
* eif4e2 (111958124): eukaryotic translation initiation factor 4E type 2 isoform X1 [K03259]
* 111958210: ribosomal protein S6 kinase beta-1 [K04688; EC 2.7.11.1]
* ikbkb (111958214): LOW QUALITY PROTEIN: inhibitor of nuclear factor kappa-B kinase subunit beta-like [K07209; EC 2.7.11.10]
* 111958360: ribosomal protein S6 kinase beta-2 [K04688; EC 2.7.11.1]
* 111958430: RAC-gamma serine/threonine-protein kinase-like [K04456; EC 2.7.11.1]
* rragca (111958733): Ras-related GTP-binding protein C/D [K16186]
* mios (111958758): GATOR complex protein MIOS [K20407]
* 111959017: ragulator complex protein LAMTOR2 [K20398]
* 111959052: tumor necrosis factor-like [K03156]
* 111959056: V-type H+-transporting ATPase subunit C [K02148]
* 111959140: Ras-related GTP-binding protein C/D [K16186]
* si:ch73-335l21.1 (111960107): insulin receptor substrate 1 [K16172]
* 111960248: segment polarity protein dishevelled [K02353]
* irs1 (111960647): insulin receptor substrate 1 isoform X1 [K16172]
* 111960706: LOW QUALITY PROTEIN: serine/threonine-protein kinase ULK2-like [K08269; EC 2.7.11.1]
* 111960773: calcium binding protein 39 [K08272]
* 111960775: LOW QUALITY PROTEIN: phosphatidylinositol 4,5-bisphosphate 3-kinase catalytic subunit beta isoform-like [K00922; EC 2.7.1.153]
* 111960854: eukaryotic translation initiation factor 4E binding protein 1 [K07205]
* 111961359: CAP-Gly domain-containing linker protein 1 [K10421]
* 111961420: rapamycin-insensitive companion of mTOR [K08267]
* skp2 (111961421): S-phase kinase-associated protein 2-like isoform X1 [K03875]
* depdc5 (111961525): GATOR complex protein DEPDC5 isoform X1 [K20404]
* 111961557: tuberous sclerosis 1 [K07206]
* ulk1b (111961680): serine/threonine-protein kinase ULK1 isoform X1 [K21357; EC 2.7.11.1]
* pik3r1 (111961727): phosphatidylinositol 3-kinase regulatory subunit alpha isoform X1 [K02649]
* 111961744: V-type H+-transporting ATPase subunit G [K02152]
* 111961799: 5'-AMP-activated protein kinase catalytic subunit alpha-1 [K07198; EC 2.7.11.31]
* slc38a9 (111961940): LOW QUALITY PROTEIN: sodium-coupled neutral amino acid transporter 9 [K14995]
* prr5l (111961997): proline-rich protein 5-like [K20411]
* wnt7bb (111962219): protein Wnt-7b isoform X1 [K00572]
* 111962231: translation initiation factor 4B [K03258]
* lrp5 (111962254): low density lipoprotein receptor-related protein 5/6 [K03068]
* slc7a5 (111962268): large neutral amino acids transporter small subunit 1 [K13780]
* 111962340: phosphatidate phosphatase LPIN3 isoform X1 [K15728; EC 3.1.3.4]
* igf1r (111962390): insulin-like growth factor 1 receptor isoform X1 [K05087; EC 2.7.10.1]
* kras (111962485): GTPase KRas [K07827]
* 111962569: proline-rich protein 5 [K20411]
* 111962576: GTPase HRas [K02833]
* 111962617: V-type H+-transporting ATPase subunit E [K02150]
* wnt2 (111962720): protein Wnt-2 [K00182]
* lpin1a (111963120): LOW QUALITY PROTEIN: phosphatidate phosphatase LPIN1-like [K15728; EC 3.1.3.4]
* 111963228: RAC-alpha serine/threonine-protein kinase isoform X1 [K04456; EC 2.7.11.1]
* 111963259: Ras homolog gene family, member A [K04513]
* 111963377: translation initiation factor 4E [K03259]
* lamtor3 (111963388): ragulator complex protein LAMTOR3 [K04370]
* 111963854: 5'-AMP-activated protein kinase catalytic subunit alpha-1 [K07198; EC 2.7.11.31]
* atp6v1g1 (111963920): V-type H+-transporting ATPase subunit G [K02152]
* 111964075: tuberous sclerosis 1 [K07206]
* slc3a2 (111964164): 4F2 cell-surface antigen heavy chain [K06519]
* 111964289: ribosomal protein S6 kinase alpha-3 [K04373; EC 2.7.11.1]
* 111964291: V-type proton ATPase catalytic subunit A [K02145; EC 7.1.2.2]
* eif4e1b (111964321): translation initiation factor 4E [K03259]
* 111964418: RAC-beta serine/threonine-protein kinase [K04456; EC 2.7.11.1]
* 111964508: serine/threonine-protein kinase ULK1 [K21357; EC 2.7.11.1]
* 111964909: frizzled 6 [K02376]
* 111964922: frizzled 1/7 [K02432]
* 111965063: frizzled 2 [K02235]
* 111965117: ragulator complex protein LAMTOR2 [K20398]
* 111965161: tumor necrosis factor [K03156]
* eif4ea (111965823): translation initiation factor 4E [K03259]
* 111965986: LOW QUALITY PROTEIN: STE20-related kinase adapter protein beta-like [K17532]
* 111966200: protein Wnt-7a [K00572]
* raf1a (111966206): RAF proto-oncogene serine/threonine-protein kinase isoform X1 [K04366; EC 2.7.11.1]
* rhoab (111966285): Ras homolog gene family, member A [K04513]
* 111966398: solute carrier family 7 (L-type amino acid transporter), member 5 [K13780]
* pik3cd (111966495): phosphatidylinositol 4,5-bisphosphate 3-kinase catalytic subunit delta isoform isoform X1 [K00922; EC 2.7.1.153]
* 111966501: Ras homolog gene family, member A [K04513]
* 111966742: Ras homolog enriched in brain [K07208]
* 111966801: protein Wnt-10b [K01357]
* 111966803: protein Wnt-1-like [K03209]
* 111967220: insulin [K04526]
* 111967269: calcium binding protein 39 [K08272]
* 111967645: inhibitor of nuclear factor kappa-B kinase subunit alpha isoform X1 [K04467; EC 2.7.11.10]
* 111967676: proto-oncogene Wnt-3 [K00312]
* 111967778: phosphatidylinositol 3,4,5-trisphosphate 3-phosphatase and dual-specificity protein phosphatase PTEN isoform X1 [K01110; EC 3.1.3.16, 3.1.3.48, 3.1.3.67]
* mlst8 (111967927): target of rapamycin complex subunit LST8 [K08266]
* 111968118: ribosomal protein S6 kinase alpha-2 [K04373; EC 2.7.11.1]
* akt3a (111968260): RAC-gamma serine/threonine-protein kinase [K04456; EC 2.7.11.1]
* rragd (111968467): Ras-related GTP-binding protein C/D [K16186]
* 111968604: ragulator complex protein LAMTOR3 [K04370]
* 111968618: translation initiation factor 4E [K03259]
* 111968784: RAC-alpha serine/threonine-protein kinase [K04456; EC 2.7.11.1]
* 111968930: ribosomal protein S6 kinase alpha-1 [K04373; EC 2.7.11.1]
* 111969745: Ras homolog gene family, member A [K04513]
* wnt2ba (111969749): protein Wnt-2b-A [K00182]
* 111969876: DEP domain-containing mTOR-interacting protein [K20402]
* nprl2 (111969984): nitrogen permease regulator 2 [K20405]
* 111970088: Ras homolog enriched in brain [K07208]
* 111970379: protein Wnt-2b-A-like [K00182]
* 111970399: Ras homolog gene family, member A [K04513]
* 111970446: phosphatidate phosphatase LPIN2 [K15728; EC 3.1.3.4]
* 111970455: translation initiation factor 4B [K03258]
* 111970924: frizzled 1/7 [K02432]
* 111970998: glycogen synthase kinase-3 beta [K03083; EC 2.7.11.26]
* tbc1d7 (111971373): TBC1 domain family member 7 [K20396]
* pik3r3b (111971393): phosphatidylinositol 3-kinase regulatory subunit gamma [K02649]
* 111971459: LOW QUALITY PROTEIN: mitogen-activated protein kinase 1-like [K04371; EC 2.7.11.24]
* 111971515: small subunit ribosomal protein S6e [K02991]
* 111971797: protein Wnt-7b-like [K00572]
* 111972098: dual specificity mitogen-activated protein kinase kinase 2 [K04369; EC 2.7.12.2]
* 111972164: Ras homolog enriched in brain [K07208]
* prkaa2 (111972285): 5'-AMP-activated protein kinase catalytic subunit alpha-2 isoform X1 [K07198; EC 2.7.11.31]
* 111972511: frizzled 3 [K02329]
* 111972696: protein Wnt-6-like [K00445]
* 111972736: V-type H+-transporting ATPase subunit D [K02149]
* 111972741: RAC-alpha serine/threonine-protein kinase isoform X1 [K04456; EC 2.7.11.1]
* fzd8a (111973133): frizzled 5/8 [K02375]
* atp6v1ab (111973177): V-type proton ATPase catalytic subunit A [K02145; EC 7.1.2.2]
* 111973233: calcium binding protein 39 [K08272]
* 111973382: E3 ubiquitin-protein ligase RNF152 [K15705; EC 2.3.2.27]
* 111974042: rapamycin-insensitive companion of mTOR [K08267]
* wnt6b (111974089): protein Wnt-6 [K00445]
* 111974092: protein Wnt-10a-like [K01357]
* wnt10a (111974310): protein Wnt-10a [K01357]
* 111974511: CAP-Gly domain-containing linker protein 1 [K10421]
* 111974525: phosphoinositide-3-kinase regulatory subunit alpha/beta/delta [K02649]
* 111974585: frizzled-10-like [K02842]
* tsc1a (111974703): hamartin isoform X1 [K07206]
* castor1 (111974710): cytosolic arginine sensor for mTORC1 subunit 1 [K23080]
* pik3ca (111975375): phosphatidylinositol 4,5-bisphosphate 3-kinase catalytic subunit alpha isoform [K00922; EC 2.7.1.153]
* 111975623: serine/threonine-protein kinase STK11 [K07298; EC 2.7.11.1]
* 111975763: dual specificity mitogen-activated protein kinase kinase 2 [K04369; EC 2.7.12.2]
* 111976090: phosphoinositide-3-kinase regulatory subunit alpha/beta/delta [K02649]
* 111976168: 5'-AMP-activated protein kinase catalytic subunit alpha-2-like isoform X1 [K07198; EC 2.7.11.31]
* 111976242: protein Wnt-7a-like [K00572]
* wnt1 (111976268): protein Wnt-1 [K03209]
* wnt10b (111976354): protein Wnt-10b-like [K01357]
* 111976650: tumor necrosis factor receptor superfamily member 1A [K03158]
* 111976661: 3-phosphoinositide-dependent protein kinase 1 [K06276; EC 2.7.11.1]
* tti1 (111976721): TELO2-interacting protein 1 homolog [K20403]
* 111976743: frizzled 5/8 [K02375]
* eif4ba (111976752): translation initiation factor 4B [K03258]
* 111976869: RAF proto-oncogene serine/threonine-protein kinase [K04366; EC 2.7.11.1]
* 111976879: Ras homolog gene family, member A [K04513]
* telo2 (111976966): telomere length regulation protein TEL2 homolog isoform X1 [K11137]
* 111977021: SEA/GATOR complex protein SEA2/WDR24 [K20408]
* 111977180: Ras homolog gene family, member A [K04513]
* 111977244: solute carrier family 7 (L-type amino acid transporter), member 5 [K13780]
* 111977430: LOW QUALITY PROTEIN: proto-oncogene Wnt-3-like isoform X1 [K00312]
* 111977468: protein Wnt-8b [K00714]
* 111977529: 3-phosphoinositide-dependent protein kinase 1 [K06276; EC 2.7.11.1]
* 111977816: V-type H+-transporting ATPase subunit B [K02147]
* 111977820: V-type H+-transporting ATPase subunit B [K02147]
* 111978057: inhibitor of nuclear factor kappa-B kinase subunit alpha isoform X1 [K04467; EC 2.7.11.10]
* 111978075: phosphatidylinositol 3,4,5-trisphosphate 3-phosphatase and dual-specificity protein phosphatase PTEN isoform X1 [K01110; EC 3.1.3.16, 3.1.3.48, 3.1.3.67]
* 111978162: translation initiation factor 4E [K03259]
* 111978258: inhibitor of nuclear factor kappa-B kinase subunit alpha isoform X1 [K04467; EC 2.7.11.10]
* wdr24 (111978529): SEA/GATOR complex protein SEA2/WDR24 [K20408]
* ptenb (111978672): LOW QUALITY PROTEIN: phosphatidylinositol 3,4,5-trisphosphate 3-phosphatase and dual-specificity protein phosphatase PTEN isoform X1 [K01110; EC 3.1.3.16, 3.1.3.48, 3.1.3.67]
* 111978824: ribosomal protein S6 kinase alpha-2 [K04373; EC 2.7.11.1]
* 111978999: dual specificity mitogen-activated protein kinase kinase 2-like [K04369; EC 2.7.12.2]
* 111979128: glycogen synthase kinase-3 beta isoform X1 [K03083; EC 2.7.11.26]
* 111979148: serine/threonine-protein kinase STK11 [K07298; EC 2.7.11.1]
* 111979256: segment polarity protein dishevelled [K02353]
* 111979394: phosphoinositide-3-kinase regulatory subunit alpha/beta/delta [K02649]
* 111979424: E3 ubiquitin-protein ligase RNF152 [K15705; EC 2.3.2.27]
* 111979466: protein Wnt-9a [K01064]
* 111979489: phosphoinositide-3-kinase regulatory subunit alpha/beta/delta [K02649]
* 111979496: protein Wnt-3a [K00312]
* insra (111979632): insulin receptor [K04527; EC 2.7.10.1]
* 111979730: frizzled 5/8 [K02375]
* 111980033: CAP-Gly domain-containing linker protein 1 [K10421]
* 111980213: ribosomal protein S6 kinase beta-1 isoform X1 [K04688; EC 2.7.11.1]
* 111980351: insulin receptor substrate 1 [K16172]
* 111980424: growth factor receptor-bound protein 2 [K04364]
* 111980548: growth factor receptor-bound protein 2 [K04364]
* strada (111980583): STE20-related kinase adapter protein alpha isoform X1 [K08271]
* 111980736: segment polarity protein dishevelled [K02353]
* 111980782: rapamycin-insensitive companion of mTOR [K08267]
* 111980960: frizzled 2 [K02235]
* nprl3 (111981122): LOW QUALITY PROTEIN: GATOR complex protein NPRL3 [K20406]
* 111981201: cytosolic arginine sensor for mTORC1 subunit 2 [K23081]
* rraga (111981261): Ras-related GTP-binding protein A/B [K16185]
* 111981264: LOW QUALITY PROTEIN: protein Wnt-11-like [K01384]
* 111981304: insulin [K04526]
* fzd2 (111981382): frizzled 2 [K02235]
* skp2 (111981396): S-phase kinase-associated protein 2 isoform X1 [K03875]
* 111981426: STE20-related kinase adapter protein alpha isoform X1 [K08271]
* wnt11f2 (111981643): protein Wnt-11-like [K01384]
* fnip1 (111981743): folliculin-interacting protein 1 isoform X1 [K20400]
* pdpk1a (111981817): 3-phosphoinositide-dependent protein kinase 1-like isoform X1 [K06276; EC 2.7.11.1]
* 111981866: frizzled-9 [K02842]
* mapk3 (111982013): mitogen-activated protein kinase 1 [K04371; EC 2.7.11.24]
* 111982249: protein kinase C alpha type [K02677; EC 2.7.11.13]
* 111982431: RAC-gamma serine/threonine-protein kinase [K04456; EC 2.7.11.1]
* rptor (111982470): regulatory-associated protein of mTOR [K07204]
* 111982639: serine/threonine-protein kinase ULK2 isoform X1 [K08269; EC 2.7.11.1]
* akt2 (111982815): RAC-beta serine/threonine-protein kinase [K04456; EC 2.7.11.1]
* 111982834: calcium binding protein 39 [K08272]
* 111982846: insulin-like growth factor 1 [K05459]
* 112067730: growth factor receptor-bound protein 2 [K04364]
* 112067753: 3-phosphoinositide-dependent protein kinase 1-like isoform X1 [K06276; EC 2.7.11.1]
* 112067754: growth factor receptor-bound protein 2 [K04364]
* 112068245: LOW QUALITY PROTEIN: serine/threonine-protein kinase mTOR-like [K07203; EC 2.7.11.1]
* 112068573: Ras homolog enriched in brain [K07208]
* 112068897: RAC-beta serine/threonine-protein kinase [K04456; EC 2.7.11.1]
* sos2 (112069263): son of sevenless [K03099]
* 112069342: segment polarity protein dishevelled [K02353]
* 112069649: proline-rich protein 5 [K20411]
* 112070149: ragulator complex protein LAMTOR5 [K16344]
* 112070190: V-type proton ATPase catalytic subunit A [K02145; EC 7.1.2.2]
* nprl3 (112070257): nitrogen permease regulator 3 [K20406]
* 112070579: protein Wnt-8a-like [K00714]
* 112070580: protein Wnt-8a-like [K00714]
* 112070765: frizzled 1/7 [K02432]
* mapkap1 (112070823): target of rapamycin complex 2 subunit MAPKAP1 [K20410]
* 112071022: ribosomal protein S6 kinase beta-2-like isoform X1 [K04688; EC 2.7.11.1]
* sec13 (112071185): protein SEC13 homolog [K14004]
* 112071321: ragulator complex protein LAMTOR1 [K20397]
* lamtor5 (112071600): ragulator complex protein LAMTOR5 [K16344]
* tnfrsf1a (112071697): LOW QUALITY PROTEIN: tumor necrosis factor receptor superfamily member 1A [K03158]
* tnfa (112071957): tumor necrosis factor-like [K03156]
* fzd7a (112071991): frizzled-7 [K02432]
* atp6v1h (112072043): V-type proton ATPase subunit H isoform X1 [K02144]
* 112072282: folliculin [K09594]
* 112072530: small subunit ribosomal protein S6e [K02991]
* cab39l (112072642): calcium binding protein 39 [K08272]
* 112073326: proline-rich AKT1 substrate 1 [K16184]
* 112073398: protein Wnt-4-like [K00408]
* 112073787: tumor necrosis factor-like [K03156]
* 112074293: frizzled 6 [K02376]
* 112074558: son of sevenless [K03099]
* 112074588: Ras homolog gene family, member A [K04513]
* flcn (112074672): folliculin [K09594]
* ddit4 (112075464): DNA damage-inducible transcript 4 protein [K08270]
* fzd4 (112075884): frizzled-4 [K02354]
* zgc:55558 (112076192): GTPase KRas [K07827]
* eif4e2rs1 (112076927): translation initiation factor 4E [K03259]
* wnt4 (112077103): protein Wnt-4 [K00408]
* 112077197: ragulator complex protein LAMTOR1 [K20397]
* 112077565: protein Wnt-5b [K00444]
* 112077631: proline-rich AKT1 substrate 1 [K16184]
* 112077742: LOW QUALITY PROTEIN: protein Wnt-5a-like [K00444]
* 112078191: proline-rich protein 5 [K20411]
* 112079366: nucleoporin SEH1 [K14299]
* 112080070: eukaryotic translation initiation factor 4E binding protein 1 [K07205]
* 112080388: phosphatidate phosphatase LPIN2-like isoform X1 [K15728; EC 3.1.3.4]
* rps6ka1 (112080447): ribosomal protein S6 kinase alpha-1 isoform X1 [K04373; EC 2.7.11.1]
* 112080716: son of sevenless [K03099]
* 112080951: regulatory associated protein of mTOR [K07204]
* wnt4b (112081041): protein Wnt-4-like [K00408]
* wnt9b (112081046): protein Wnt-9b-like isoform X1 [K01064]
* 112081265: frizzled 5/8 [K02375]

## Compounds on the reference map, across all species
AMP; L-Arginine; L-Leucine; Phosphatidylinositol-3,4,5-trisphosphate

Name of this pathway: mTOR signaling pathway - Salvelinus sp. IW2-2015 (Arctic char)
KEGG pathway salp04150
Class: Environmental Information Processing > Signal transduction

The mammalian (mechanistic) target of rapamycin (mTOR) is a highly conserved serine/threonine protein kinase, which exists in two complexes termed mTOR complex 1 (mTORC1) and 2 (mTORC2). mTORC1 contains mTOR, Raptor, PRAS40, Deptor, mLST8, Tel2 and Tti1. mTORC1 is activated by the presence of growth factors, amino acids, energy status, stress and oxygen levels to regulate several biological processes, including lipid metabolism, autophagy, protein synthesis and ribosome biogenesis. On the other hand, mTORC2, which consists of mTOR, mSin1, Rictor, Protor, Deptor, mLST8, Tel2 and Tti1, responds to growth factors and controls cytoskeletal organization, metabolism and survival.

## Related pathways
* Glycerolipid metabolism; MAPK signaling pathway; Autophagy - animal; Regulation of actin cytoskeleton; Insulin signaling pathway
